Organism: Paenarthrobacter aurescens. Proteins placed by automatic annotation (unreviewed entries).

Member: tRNA-guanosine(34) preQ1 transglycosylase (EC 2.4.2.29). Genes: tgt (AAU01_16890, A0A4Y3NAM0)
  7-aminomethyl-7-carbaguanine + guanosine(34) in tRNA = 7-aminomethyl-7-carbaguanosine(34) in tRNA + guanine [RHEA:24104]

Pathway: tRNA-queuosine biosynthesis (trna modification) in Paenarthrobacter aurescens.
